# Lurap1l
Organism: Rattus norvegicus (translated from human by orthology)
Identifier: Q5BJW5
Protein name: Leucine rich adaptor protein 1-like

Regulation collected from pathway and interaction resources:
1. A0A0G2JSI8 regulates transcription of Lurap1l [HTRIdb; PMID 20610535]